Vancomycin resistance - Pseudomonas cremoricolorata
KEGG pathway psw01502
Organism: Pseudomonas cremoricolorata (Prokaryotes > Bacteria > other Gammaproteobacteria > Pseudomonas)
The steps and any description are KEGG's general ones. This genome's genes are matched to them by orthology.
Only part of this genome's gene assignments is listed here.
Class: Human Diseases > Drug resistance: antimicrobial

Genes
  LK03_10075: phospho-N-acetylmuramoyl-pentapeptide-transferase [K01000; EC 2.7.8.13]
  alr (LK03_05430): alanine racemase [K01775; EC 5.1.1.1]
  LK03_10100: D-alanine--D-alanine ligase [K01921; EC 6.3.2.4]
  LK03_10070: UDP-N-acetylmuramoyl-tripeptide--D-alanyl-D-alanine ligase [K01929; EC 6.3.2.10]
  murG (LK03_10090): UDP-diphospho-muramoylpentapeptide beta-N-acetylglucosaminyltransferase [K02563; EC 2.4.1.227]
